Organism: Amycolatopsis bartoniae. Proteins placed by automatic annotation (unreviewed entries).

Other members. Genes: GCM10017566_17570 (A0A8H9IX54)

Pathway: protein glycosylation (protein modification) in Amycolatopsis bartoniae.
